Adenosylcobalamin biosynthesis in Nocardioides albertanoniae

Class: Cofactor biosynthesis. Proteins placed by automatic annotation (unreviewed entries).

Sub-pathway: cob(II)yrinate a,c-diamide from precorrin-2 (aerobic route)
Step 9 of 10: hydrogenobyrinic acid a,c-diamide synthase (glutamine-hydrolyzing) (EC 6.3.5.9). Genes: cobB (FB381_1504, A0A543A4U7)
  hydrogenobyrinate + 2 L-glutamine + 2 ATP + 2 H2O = hydrogenobyrinate a,c-diamide + 2 L-glutamate + 2 ADP + 2 phosphate + 2 H(+) [RHEA:12544]

Sub-pathway: adenosylcobalamin from cob(II)yrinate a,c-diamide
Step 2 of 7: corrinoid adenosyltransferase (EC 2.5.1.17). Genes: FB381_1379 (A0A543A4I4)
  2 cob(II)alamin + reduced [electron-transfer flavoprotein] + 2 ATP = 2 adenosylcob(III)alamin + 2 triphosphate + oxidized [electron-transfer flavoprotein] + 3 H(+) [RHEA:28671]
  2 cob(II)yrinate a,c diamide + reduced [electron-transfer flavoprotein] + 2 ATP = 2 adenosylcob(III)yrinate a,c-diamide + 2 triphosphate + oxidized [electron-transfer flavoprotein] + 3 H(+) [RHEA:11528]
Step 5 of 7: adenosylcobinamide-phosphate guanylyltransferase (EC 2.7.7.62); adenosylcobinamide kinase (EC 2.7.1.156). Genes: FB381_1537 (A0A543A4X6)
  adenosylcob(III)inamide phosphate + GTP + H(+) = adenosylcob(III)inamide-GDP + diphosphate [RHEA:22712]
  adenosylcob(III)inamide + GTP = adenosylcob(III)inamide phosphate + GDP + H(+) [RHEA:15765]
  adenosylcob(III)inamide + ATP = adenosylcob(III)inamide phosphate + ADP + H(+) [RHEA:15769]
Step 7 of 7: adenosylcobinamide-GDP ribazoletransferase (EC 2.7.8.26). Genes: cobS (FB381_1536, A0A543A520)
  alpha-ribazole + adenosylcob(III)inamide-GDP = adenosylcob(III)alamin + GMP + H(+) [RHEA:16049]
  alpha-ribazole 5'-phosphate + adenosylcob(III)inamide-GDP = adenosylcob(III)alamin 5'-phosphate + GMP + H(+) [RHEA:23560]

Not placed at a step:
Other members. Genes: FB381_1490 (A0A543A4T2), FB381_1501 (A0A543A4U4), cobD (FB381_1505, A0A543A4U6), cobQ (FB381_1525, A0A543A4W3), FB381_1524 (A0A543A4W9), FB381_1489 (A0A543A4Y7), FB381_1488 (A0A543A4Z1)
